Methylglyoxal Metabolism in Fluoribacter dumoffii NY 23
Subsystem of EMBL GEMs Fluoribacter dumoffii NY 23, a genome-scale metabolic model of Fluoribacter dumoffii NY 23. It holds 4 reactions and 5 genes.
The model file names no subsystems; reactions are grouped by the subsystem or pathway that their identifiers have in BiGG, VMH, KEGG or MetaCyc, so a group may be only a fragment of its pathway.

1. Methylglyoxal synthase (MGSA), EC 4.2.3.3
   Dihydroxyacetone phosphate => Methylglyoxal + Phosphate  (cytosol)
   Genes: none (spontaneous)

2. Aldose reductase (methylglyoxal) (ALR2), EC 1.1.1.-
   H+ + Methylglyoxal + NADPH => Acetol + NADP+  (cytosol)
   Genes: KYQ_RS09225

3. Lactoylglutathione lyase (LGTHL), EC 4.4.1.5
   Reduced glutathione + Methylglyoxal => (R)-S-Lactoylglutathione  (cytosol)
   Genes: KYQ_RS15300 or KYQ_RS16865

4. Hydroxyacylglutathione hydrolase (GLYOX), EC 3.1.2.6
   H2O + (R)-S-Lactoylglutathione => Reduced glutathione + H+ + D-Lactate  (cytosol)
   Genes: gloB or KYQ_RS01725